Dimethylallyl diphosphate biosynthesis in Hoylesella marshii DSM 16973 = JCM 13450

Class: Isoprenoid biosynthesis. Proteins placed by automatic annotation (unreviewed entries).

Sub-pathway: dimethylallyl diphosphate from (2E)-4-hydroxy-3-methylbutenyl diphosphate
Step 1 of 1: 4-hydroxy-3-methylbut-2-enyl diphosphate reductase (EC 1.17.7.4). Genes: ispH (HMPREF0658_0943, E0NRZ2)
  isopentenyl diphosphate + 2 oxidized [2Fe-2S]-[ferredoxin] + H2O = (2E)-4-hydroxy-3-methylbut-2-enyl diphosphate + 2 reduced [2Fe-2S]-[ferredoxin] + 2 H(+) [RHEA:24488]
  dimethylallyl diphosphate + 2 oxidized [2Fe-2S]-[ferredoxin] + H2O = (2E)-4-hydroxy-3-methylbut-2-enyl diphosphate + 2 reduced [2Fe-2S]-[ferredoxin] + 2 H(+) [RHEA:24825]
